Sulfur metabolism in Brenthis ino

Class: Energy metabolism. Proteins placed by automatic annotation (unreviewed entries).

Other members. Genes: BINO364_LOCUS12991 (A0A8J9UZN7)
